MapMan bin: RNA processing > RNA surveillance > mRNA deadenylation-dependent decay > mRNA deadenylation > CCR4-NOT complex > component NOT4
Species: Solanum tuberosum
Database: MapMan bin assignment (PLAZA 5.0)
Identifier: 16.4.2.1.2.6
Parent bin: RNA processing > RNA surveillance > mRNA deadenylation-dependent decay > mRNA deadenylation > CCR4-NOT complex

Genes assigned to this bin (4):
- LOC102587481 (uncharacterized LOC102587481)
- LOC102604792 (uncharacterized LOC102604792)
- LOC107058215 (uncharacterized LOC107058215)
- PGSC0003DMG400003412
